Pathway: Glycolysis / Gluconeogenesis - Acetobacter vaccinii
KEGG pathway acek00010
Organism: Acetobacter vaccinii (Prokaryotes > Bacteria > Alphaproteobacteria > Acetobacter)
The steps and any description are KEGG's general ones. This genome's genes are matched to them by orthology.
Only part of this genome's gene assignments is listed here.
Class: Metabolism > Carbohydrate metabolism

Glycolysis is the process of converting glucose into pyruvate and generating small amounts of ATP (energy) and NADH (reducing power). It is a central pathway that produces important precursor metabolites: six-carbon compounds of glucose-6P and fructose-6P and three-carbon compounds of glycerone-P, glyceraldehyde-3P, glycerate-3P, phosphoenolpyruvate, and pyruvate. Acetyl-CoA, another important precursor metabolite, is produced by oxidative decarboxylation of pyruvate. When the enzyme genes of this pathway are examined in completely sequenced genomes, the reaction steps of three-carbon compounds from glycerone-P to pyruvate form a conserved core module, which is found in almost all organisms and which sometimes contains operon structures in bacterial genomes. Gluconeogenesis is a synthesis pathway of glucose from noncarbohydrate precursors. It is essentially a reversal of glycolysis with minor variations of alternative paths.

Gluconeogenesis, oxaloacetate => fructose-6P (module M00003, partly present)
(1) Oxaloacetate => Phosphoenolpyruvate. Reaction R00431 or R00726 or R00341.
(2) Phosphoenolpyruvate <=> 2-Phospho-D-glycerate. 2-Phospho-D-glycerate <=> Phosphoenolpyruvate + H2O (R00658, EC 4.2.1.11). Catalysed by enolase 1/2/3: FLP30_12350.
(3) 2-Phospho-D-glycerate <=> 3-Phospho-D-glycerate. Reaction R01518.
(4) 3-Phospho-D-glycerate <=> 3-Phospho-D-glyceroyl phosphate. ATP + 3-Phospho-D-glycerate <=> ADP + 3-Phospho-D-glyceroyl phosphate (R01512, EC 2.7.2.3). Catalysed by phosphoglycerate kinase: FLP30_05825.
(5) 3-Phospho-D-glyceroyl phosphate <=> D-Glyceraldehyde 3-phosphate. D-Glyceraldehyde 3-phosphate + Orthophosphate + NAD+ <=> 3-Phospho-D-glyceroyl phosphate + NADH + H+ (R01061, EC 1.2.1.12). Catalysed by glyceraldehyde 3-phosphate dehydrogenase (phosphorylating): gap (FLP30_05830).
(6) D-Glyceraldehyde 3-phosphate <=> Glycerone phosphate. Reaction R01015.
(7) Glycerone phosphate + D-Glyceraldehyde 3-phosphate <=> D-Fructose 1,6-bisphosphate. D-Fructose 1,6-bisphosphate <=> Glycerone phosphate + D-Glyceraldehyde 3-phosphate (R01068, EC 4.1.2.13). Catalysed by fructose-bisphosphate aldolase, class I: FLP30_02545.
(8) D-Fructose 1,6-bisphosphate => D-Fructose 6-phosphate. D-Fructose 1,6-bisphosphate + H2O <=> D-Fructose 6-phosphate + Orthophosphate (R00762, EC 3.1.3.11). Catalysed by fructose-1,6-bisphosphatase II / sedoheptulose-1,7-bisphosphatase: glpX (FLP30_06055).

Further reactions
  Pyruvate + Thiamin diphosphate => 2-(alpha-Hydroxyethyl)thiamine diphosphate. Pyruvate + Thiamin diphosphate <=> 2-(alpha-Hydroxyethyl)thiamine diphosphate + CO2 (R00014, EC 1.2.4.1). Catalysed by pyruvate dehydrogenase E1 component subunit alpha: pdhA (FLP30_11775); pyruvate dehydrogenase E1 component subunit beta: FLP30_11780.
  2-(alpha-Hydroxyethyl)thiamine diphosphate + Enzyme N6-(lipoyl)lysine <=> [Dihydrolipoyllysine-residue acetyltransferase] S-acetyldihydrolipoyllysine + Thiamin diphosphate (R03270, EC 1.2.4.1). Catalysed by pyruvate dehydrogenase E1 component subunit alpha: pdhA; pyruvate dehydrogenase E1 component subunit beta: FLP30_11780.
  [Dihydrolipoyllysine-residue acetyltransferase] S-acetyldihydrolipoyllysine <=> Acetyl-CoA + Enzyme N6-(dihydrolipoyl)lysine. Acetyl-CoA + Enzyme N6-(dihydrolipoyl)lysine <=> CoA + [Dihydrolipoyllysine-residue acetyltransferase] S-acetyldihydrolipoyllysine (R02569, EC 2.3.1.12). Catalysed by pyruvate dehydrogenase E2 component (dihydrolipoyllysine-residue acetyltransferase): FLP30_04115.
  Pyruvate <=> Phosphoenolpyruvate. ATP + Pyruvate + Orthophosphate <=> AMP + Phosphoenolpyruvate + Diphosphate (R00206, EC 2.7.9.1). Catalysed by pyruvate, orthophosphate dikinase: FLP30_08350.
  Acetate => Acetyl-CoA. ATP + Acetate + CoA <=> AMP + Diphosphate + Acetyl-CoA (R00235, EC 6.2.1.1). Catalysed by acetyl-CoA synthetase: acs (FLP30_01565), acs (FLP30_07400).
  Ethanol <=> Acetaldehyde. Ethanol + NAD+ <=> Acetaldehyde + NADH + H+ (R00754, EC 1.1.1.1). Catalysed by S-(hydroxymethyl)glutathione dehydrogenase / alcohol dehydrogenase: FLP30_11395; alcohol dehydrogenase, propanol-preferring: FLP30_01070.
